MapMan bin: Cell cycle organisation > DNA replication > elongation > DNA polymerase delta complex > component POLD4
Species: Triticum aestivum
Database: MapMan bin assignment (PLAZA 5.0)
Identifier: 13.2.3.2.4
Parent bin: Cell cycle organisation > DNA replication > elongation > DNA polymerase delta complex

Genes assigned to this bin (11):
LOC123182664, LOC123125017, LOC123140641, LOC123126289, TraesCS5A03G0748500, LOC123124715, LOC123050158, TraesCS5D03G0709700, LOC123063507, LOC123124400, LOC123112740
